DTDP-L-rhamnose biosynthesis in Pelovirga terrestris

Class: Carbohydrate biosynthesis. Proteins placed by automatic annotation (unreviewed entries).

Member: dTDP-4-dehydrorhamnose 3,5-epimerase (EC 5.1.3.13). Genes: rfbC (ICT70_11565, A0A8J6UIM7)
  dTDP-4-dehydro-6-deoxy-alpha-D-glucose = dTDP-4-dehydro-beta-L-rhamnose [RHEA:16969]
Member: dTDP-4-dehydrorhamnose reductase (EC 1.1.1.133). Genes: rfbD (ICT70_11555, A0A8J6UHE1)
  dTDP-beta-L-rhamnose + NADP(+) = dTDP-4-dehydro-beta-L-rhamnose + NADPH + H(+) [RHEA:21796]
